Elevation of cytosolic Ca2+ levels

Organism: Gallus gallus
Source: Reactome R-GGA-139853

Inferred computationally, by protein orthology, from the curated human pathway; names of forms and residue numbers follow that pathway's proteins.

Evidence (PubMed): 18308196, 17703229, 19422456

Part of: Platelet calcium homeostasis

Steps (the source gives no order):

(1) Transport of Ca++ from platelet dense tubular system to cytoplasm
Inputs: Ca2+ [platelet dense tubular network lumen]
Outputs: Ca2+ [cytosol]
Enzyme or catalyst: IP3R tetramer:I(1,4,5)P3:4xCa2+ [platelet dense tubular network membrane], calcium channel activity
Where:
  IP3R tetramer:I(1,4,5)P3:4xCa2+ = complex of 4 I(1,4,5)P3, IP3R tetramer, 4 Ca2+
  I(1,4,5)P3 = 1D-myo-inositol 1,4,5-trisphosphate(6-)
  IP3R tetramer = complex of 4 IP3R subunits
  IP3R subunits = any of ITPR2, ITPR3, ITPR1
Evidence (PubMed): 17429043, 1693919, 11413485
Follows, from another pathway: Binding of IP3 to IP3 receptor (in Effects of PIP2 hydrolysis)
Leads on, in another pathway, to: Activation of conventional Protein Kinase C (in Response to elevated platelet cytosolic Ca2+)

(2) P2X1-mediated entry of Ca++ from plasma
Inputs: Ca2+ [extracellular region]
Outputs: Ca2+ [cytosol]
Enzyme or catalyst: P2X purinoreceptors:ATP [plasma membrane], calcium channel activity
Where:
  P2X purinoreceptors:ATP = complex of ATP, P2RX receptors
  P2RX receptors = any of P2RX1 (P2X1), P2RX2, P2RX3, P2RX4, P2RX5, P2RX6, P2RX7
Evidence (PubMed): 16368572, 19118095, 12521992, 15087444, 12913094, 9565569, 11816716, 2457808
Follows, from another pathway: Binding of ATP to P2X receptors (in Platelet homeostasis)
Leads on, in another pathway, to: Activation of conventional Protein Kinase C (in Response to elevated platelet cytosolic Ca2+)

(3) Cation influx mediated by TRPC3/6/7
Inputs: Cations [extracellular region]
Outputs: Cations [cytosol]
Enzyme or catalyst: DAG-activated TRPC3/6/7 [plasma membrane], monoatomic cation channel activity
Where:
  Cations = any of Ca2+, Mg2+, Na+
  DAG-activated TRPC3/6/7 = complex of TRPC3/6/7, DAG
  TRPC3/6/7 = any of TRPC3(1-848), TRPC7, TRPC6
  DAG = 1,2-diacyl-sn-glycerol
Evidence (PubMed): 11805119, 8646775, 9930701, 17579562
Follows, from another pathway: DAG activation of TRPC channels (in Effects of PIP2 hydrolysis)
Leads on, in another pathway, to: Activation of conventional Protein Kinase C (in Response to elevated platelet cytosolic Ca2+)

Genes (13): ITPR1, ITPR2, ITPR3, P2RX2, P2RX3, P2RX4, P2RX5, P2RX6, P2RX7, P2X1, TRPC3, TRPC6, TRPC7